Thiamine metabolism - Pseudomonas batumici
KEGG pathway pbam00730
Organism: Pseudomonas batumici (Prokaryotes > Bacteria > other Gammaproteobacteria > Pseudomonas)
Derived from the reference map by orthology, which does not show that the pathway is active here.
Only part of this genome's gene assignments is listed here.
Class: Metabolism > Metabolism of cofactors and vitamins

## Thiamine biosynthesis, prokaryotes, AIR (+ DXP/glycine) => TMP/TPP (module M00895, partly present)
1. Sulfur-carrier protein => Adenylyl-[sulfur-carrier protein]. Reaction R07459.
2. Adenylyl-[sulfur-carrier protein] => Thiocarboxy-[sulfur-carrier protein]. [Enzyme]-S-sulfanylcysteine + Adenylyl-[sulfur-carrier protein] + Reduced acceptor <=> AMP + Thiocarboxy-[sulfur-carrier protein] + [Enzyme]-cysteine + Acceptor (R07461, EC 2.8.1.4). Catalysed by tRNA uracil 4-sulfurtransferase: thiI (NUH87_15525).
3. New starting compound: Glycine => Iminoglycine. Glycine + Oxygen <=> Iminoglycine + Hydrogen peroxide (R07463, EC 1.4.3.19). Catalysed by glycine oxidase: thiO (NUH87_21620).
4. 1-Deoxy-D-xylulose 5-phosphate + Iminoglycine + Thiocarboxy-[sulfur-carrier protein] => 2-[(2R,5Z)-2-Carboxy-4-methylthiazol-5(2H)-ylidene]ethyl phosphate. Reaction R10247.
5. 2-[(2R,5Z)-2-Carboxy-4-methylthiazol-5(2H)-ylidene]ethyl phosphate => 2-(2-Carboxy-4-methylthiazol-5-yl)ethyl phosphate. Reaction R09977.
6. New starting compound: Aminoimidazole ribotide => 4-Amino-2-methyl-5-(phosphooxymethyl)pyrimidine. Aminoimidazole ribotide + S-Adenosyl-L-methionine <=> 4-Amino-2-methyl-5-(phosphooxymethyl)pyrimidine + 5'-Deoxyadenosine + L-Methionine + Formate + CO (R03472, EC 4.1.99.17). Catalysed by phosphomethylpyrimidine synthase: thiC (NUH87_14820).
7. 4-Amino-2-methyl-5-(phosphooxymethyl)pyrimidine => 4-Amino-5-hydroxymethyl-2-methylpyrimidine diphosphate. Reaction R04509.
8. 4-Amino-5-hydroxymethyl-2-methylpyrimidine diphosphate + 2-(2-Carboxy-4-methylthiazol-5-yl)ethyl phosphate => Thiamin monophosphate. 4-Amino-5-hydroxymethyl-2-methylpyrimidine diphosphate + 2-(2-Carboxy-4-methylthiazol-5-yl)ethyl phosphate <=> Thiamin monophosphate + Diphosphate + CO2 (R10712, EC 2.5.1.3). Catalysed by thiamine-phosphate pyrophosphorylase: thiE (NUH87_21165).
9. Thiamin monophosphate => Thiamin diphosphate. ATP + Thiamin monophosphate <=> ADP + Thiamin diphosphate (R00617, EC 2.7.4.16). Catalysed by thiamine-monophosphate kinase: thiL (NUH87_20785).

## Further reactions
* Thiamin monophosphate => Thiamine. Thiamin monophosphate + H2O <=> Thiamine + Orthophosphate (R02135, EC 3.1.3.100). Catalysed by ribosome biogenesis GTPase / thiamine phosphate phosphatase: rsgA (NUH87_14720).
* 4-Amino-5-hydroxymethyl-2-methylpyrimidine diphosphate + 4-Methyl-5-(2-phosphooxyethyl)thiazole => Thiamin monophosphate. 4-Amino-5-hydroxymethyl-2-methylpyrimidine diphosphate + 4-Methyl-5-(2-phosphooxyethyl)thiazole <=> Diphosphate + Thiamin monophosphate (R03223, EC 2.5.1.3). Catalysed by thiamine-phosphate pyrophosphorylase: thiE.
* Thiamin diphosphate => Thiamin monophosphate. Thiamin diphosphate + H2O <=> Thiamin monophosphate + Orthophosphate (R00615, EC 3.6.1.-). Catalysed by ribosome biogenesis GTPase / thiamine phosphate phosphatase: rsgA.
* Thiamin diphosphate => Thiamin triphosphate. Thiamin diphosphate + ADP <=> Thiamin triphosphate + AMP (R11319, EC 2.7.4.3). Catalysed by adenylate kinase: adk (NUH87_11730).
* D-Glyceraldehyde 3-phosphate + Pyruvate => 1-Deoxy-D-xylulose 5-phosphate. Pyruvate + D-Glyceraldehyde 3-phosphate <=> 1-Deoxy-D-xylulose 5-phosphate + CO2 (R05636, EC 2.2.1.7). Catalysed by 1-deoxy-D-xylulose-5-phosphate synthase: dxs (NUH87_20810).
